# Scf00083.g7548 targets

Organism: Utricularia gibba
Source: PlantRegMap
Method: promoter motif matches that lie in conserved elements or pass the FunTFBS conservation filter

Targets with a functional binding site (FunTFBS) (9):
Scf00068.g6666, Scf00068.g6667, Scf00122.g9532, Scf00339.g15801, Scf00339.g15802, Scf00375.g16519, Scf00403.g17073, Scf00572.g19618, Scf01076.g23605

Targets with a motif in a conserved element (53):
Scf00001.g13, Scf00012.g1867, Scf00013.g2022, Scf00016.g2380, Scf00017.g2418, Scf00019.g2649, Scf00022.g3054, Scf00038.g4472, Scf00043.g4946, Scf00071.g6848, Scf00071.g6849, Scf00075.g7025, Scf00075.g7030, Scf00094.g8162, Scf00120.g9440, Scf00158.g10963, Scf00164.g11187, Scf00169.g11358, Scf00192.g12064, Scf00194.g12118, Scf00205.g12508, Scf00209.g12645, Scf00222.g13049, Scf00222.g13050, Scf00224.g13081,
Scf00229.g13245, Scf00281.g14559, Scf00282.g14578, Scf00332.g15662, Scf00336.g15730, Scf00351.g16048, Scf00361.g16271, Scf00410.g17181, Scf00417.g17320, Scf00419.g17364, Scf00430.g17529, Scf00444.g17800, Scf00486.g18451, Scf00510.g18817, Scf00510.g18818, Scf00540.g19218, Scf00540.g19219, Scf00617.g20118, Scf00629.g20239, Scf00629.g20240, Scf00657.g20549, Scf00701.g20946, Scf00889.g22517, Scf00892.g22542, Scf01134.g23868,
Scf01152.g23960, Scf01216.g24196, Scf01216.g24197
